Organism: Secale cereale
Source: MapMan bin assignment (PLAZA 5.0)

Scaffold component (1):
GWHGASIY028673

Core adapter component (1):
GWHGASIY005587

COP10-DET1 module (3):
GWHGASIY038772, GWHGASIY007626, GWHGASIY014875

Substrate adaptor activities (13):
GWHGASIY036328, GWHGASIY002530, GWHGASIY002046, GWHGASIY026616, GWHGASIY019573, GWHGASIY015918, GWHGASIY026617, GWHGASIY005296, GWHGASIY003179, GWHGASIY037532, GWHGASIY036329, GWHGASIY037531, GWHGASIY033418

MapMan bin: Protein homeostasis > ubiquitin-proteasome system > ubiquitin-fold protein conjugation > Cullin-based ubiquitylation complexes > CUL4-DDB1 E3 ubiquitin ligase complexes
Identifier: 19.2.2.8.3
Parent bin: Protein homeostasis > ubiquitin-proteasome system > ubiquitin-fold protein conjugation > Cullin-based ubiquitylation complexes
Child terms with annotated genes: Protein homeostasis > ubiquitin-proteasome system > ubiquitin-fold protein conjugation > Cullin-based ubiquitylation complexes > CUL4-DDB1 E3 ubiquitin ligase complexes > scaffold component CUL4 (1); Protein homeostasis > ubiquitin-proteasome system > ubiquitin-fold protein conjugation > Cullin-based ubiquitylation complexes > CUL4-DDB1 E3 ubiquitin ligase complexes > core adapter component DDB1 (1); Protein homeostasis > ubiquitin-proteasome system > ubiquitin-fold protein conjugation > Cullin-based ubiquitylation complexes > CUL4-DDB1 E3 ubiquitin ligase complexes > COP10-DET1 module (3); Protein homeostasis > ubiquitin-proteasome system > ubiquitin-fold protein conjugation > Cullin-based ubiquitylation complexes > CUL4-DDB1 E3 ubiquitin ligase complexes > substrate adaptor activities (13)
